L-proline degradation into L-glutamate in Aquamicrobium lusatiense

Class: Amino-acid degradation. Proteins placed by automatic annotation (unreviewed entries).

Sub-pathway: L-glutamate from L-proline
Step 2 of 2: L-glutamate gamma-semialdehyde dehydrogenase (EC 1.2.1.88); proline dehydrogenase (EC 1.5.5.2). Genes: HNR59_002560 (A0A7W9VWE5)
  L-glutamate 5-semialdehyde + NAD(+) + H2O = L-glutamate + NADH + 2 H(+) [RHEA:30235]
  L-proline + a quinone = (S)-1-pyrroline-5-carboxylate + a quinol + H(+) [RHEA:23784]
